Pathway: Butanoate metabolism - Cellulomonas shaoxiangyii
KEGG pathway celz00650
Organism: Cellulomonas shaoxiangyii (Prokaryotes > Bacteria > Actinomycetota > Cellulomonas)
Genes are placed on KEGG's reference pathway by orthology. The organism may not use every step.
Class: Metabolism > Carbohydrate metabolism

## GABA (gamma-Aminobutyrate) shunt (module M00027, partly present)
1) L-Glutamate => 4-Aminobutanoate. L-Glutamate <=> 4-Aminobutanoate + CO2 (R00261, EC 4.1.1.15). Catalysed by glutamate decarboxylase: E5225_11860.
2) 4-Aminobutanoate <=> Succinate semialdehyde. Reaction R01648 or R10178. No gene is listed for this step.
3) Succinate semialdehyde => Succinate. Succinate semialdehyde + NAD+ + H2O <=> Succinate + NADH + H+ (R00713, EC 1.2.1.16). Catalysed by succinate-semialdehyde dehydrogenase / glutarate-semialdehyde dehydrogenase: E5225_04780, E5225_10595. Alternatively: Succinate semialdehyde + NADP+ + H2O <=> Succinate + NADPH + H+ (R00714, EC 1.2.1.16, 1.2.1.79). Catalysed by succinate-semialdehyde dehydrogenase / glutarate-semialdehyde dehydrogenase: E5225_04780, E5225_10595.

## Further reactions
Acetyl-CoA <=> Acetoacetyl-CoA. 2 Acetyl-CoA <=> CoA + Acetoacetyl-CoA (R00238, EC 2.3.1.9). Catalysed by acetyl-CoA C-acetyltransferase: E5225_02790.
Succinate <=> Fumarate. Quinone + Succinate <=> Hydroquinone + Fumarate (R02164, EC 1.3.5.1). Catalysed by succinate dehydrogenase flavoprotein subunit: E5225_12970, E5225_02370; succinate dehydrogenase iron-sulfur subunit: E5225_12975; succinate dehydrogenase cytochrome b subunit: sdhC (E5225_12960); succinate dehydrogenase membrane anchor subunit: sdhD (E5225_12965).
Pyruvate => Acetyl-CoA. Acetyl-CoA + Formate <=> CoA + Pyruvate (R00212, EC 2.3.1.54). Catalysed by formate C-acetyltransferase: pflB (E5225_09655).
Pyruvate => (S)-2-Acetolactate. (S)-2-Acetolactate + CO2 <=> 2 Pyruvate (R00226, EC 2.2.1.6). Catalysed by acetolactate synthase I/II/III large subunit: E5225_12215; acetolactate synthase I/III small subunit: ilvN (E5225_12210).
Butanal => Butanoyl-CoA. Butanal + CoA + NAD+ <=> Butanoyl-CoA + NADH + H+ (R01172, EC 1.2.1.10). Catalysed by acetaldehyde dehydrogenase / alcohol dehydrogenase: adhE (E5225_12785).
